A KEGG organism pathway
Organism: Rhodococcus coprophilus (Prokaryotes > Bacteria > Actinomycetota > Rhodococcus)
The steps and any description are KEGG's general ones. This genome's genes are matched to them by orthology.

[Reaction sequence 1]
Step 1: Acetyl-CoA => Malonyl-CoA. ATP + Acetyl-CoA + HCO3- <=> ADP + Orthophosphate + Malonyl-CoA (R00742, EC 6.4.1.2). Catalysed by acetyl-CoA/propionyl-CoA/long-chain acyl-CoA carboxylase, biotin carboxylase, biotin carboxyl carrier protein: accA1_4 (NCTC10994_03879); acetyl-CoA/propionyl-CoA carboxylase carboxyl transferase subunit: accD5_4 (NCTC10994_04196).
Step 2: Malonyl-CoA + Acyl-carrier protein => Malonyl-[acyl-carrier protein]. Malonyl-CoA + Acyl-carrier protein <=> CoA + Malonyl-[acyl-carrier protein] (R01626, EC 2.3.1.39, 2.3.1.-). Catalysed by [acyl-carrier-protein] S-malonyltransferase: fabD (NCTC10994_04199); fatty acid synthase, bacteria type: fabF_2 (NCTC10994_01125).
Step 3: Long-chain acyl-CoA + Malonyl-[acyl-carrier protein] => Long-chain 3-oxoacyl-[acyl-carrier protein]. Long-chain acyl-CoA + Malonyl-[acyl-carrier protein] <=> Long-chain 3-oxoacyl-[acyl-carrier protein] + CoA + CO2 (R13257, EC 2.3.1.301). Catalysed by mycobacterial beta-ketoacyl-[acyl-carrier protein] synthase III: fabB_1 (NCTC10994_00252), fabH (NCTC10994_03167).
Step 4: From the product of step 2: Long-chain acyl-[acyl-carrier protein] + Malonyl-[acyl-carrier protein] => Long-chain 3-oxoacyl-[acyl-carrier protein]. Long-chain acyl-[acyl-carrier protein] + Malonyl-[acyl-carrier protein] <=> Long-chain 3-oxoacyl-[acyl-carrier protein] + CO2 + Acyl-carrier protein (R13258, EC 2.3.1.293). Catalysed by meromycolic acid 3-oxoacyl-[acyl-carrier protein] synthase I: fabF_3 (NCTC10994_04197).
Step 5: Long-chain 3-oxoacyl-[acyl-carrier protein] => Long-chain (3R)-3-hydroxyacyl-[acyl-carrier protein]. Long-chain (3R)-3-hydroxyacyl-[acyl-carrier protein] + NADP+ <=> Long-chain 3-oxoacyl-[acyl-carrier protein] + NADPH + H+ (R13259, EC 1.1.1.-). Catalysed by meromycolic acid 3-oxoacyl-[acyl-carrier protein] reductase: fabG1 (NCTC10994_00570).
Step 6: Long-chain (3R)-3-hydroxyacyl-[acyl-carrier protein] => Long-chain trans-2-enoyl-[acyl-carrier protein]. Long-chain (3R)-3-hydroxyacyl-[acyl-carrier protein] <=> Long-chain trans-2-enoyl-[acyl-carrier protein] + H2O (R13260, EC 4.2.1.-). Catalysed by meromycolic acid (3R)-3-hydroxyacyl-[acyl-carrier protein] dehydratase HadA: NCTC10994_03621; meromycolic acid (3R)-3-hydroxyacyl-[acyl-carrier protein] dehydratase HadB: NCTC10994_03622.
Step 7: Long-chain trans-2-enoyl-[acyl-carrier protein] => Long-chain acyl-[acyl-carrier protein]. Long-chain acyl-[acyl-carrier protein] + NAD+ <=> Long-chain trans-2-enoyl-[acyl-carrier protein] + NADH + H+ (R13261, EC 1.3.1.118). Catalysed by meromycolic acid enoyl-[acyl-carrier protein] reductase: inhA (NCTC10994_00569).
Step 8: From the product of step 2: Very-long-chain acyl-[acyl-carrier protein] + Malonyl-[acyl-carrier protein] => Very-long-chain 3-oxoacyl-[acyl-carrier protein]. Very-long-chain acyl-[acyl-carrier protein] + Malonyl-[acyl-carrier protein] <=> Very-long-chain 3-oxoacyl-[acyl-carrier protein] + CO2 + Acyl-carrier protein (R13262, EC 2.3.1.293). Catalysed by meromycolic acid 3-oxoacyl-[acyl-carrier protein] synthase I: fabF_3.
Step 9: Very-long-chain 3-oxoacyl-[acyl-carrier protein] => Very-long-chain (3R)-3-hydroxyacyl-[acyl-carrier protein]. Very-long-chain (3R)-3-hydroxyacyl-[acyl-carrier protein] + NADP+ <=> Very-long-chain 3-oxoacyl-[acyl-carrier protein] + NADPH + H+ (R13263, EC 1.1.1.-). Catalysed by meromycolic acid 3-oxoacyl-[acyl-carrier protein] reductase: fabG1.
Step 10: Very-long-chain (3R)-3-hydroxyacyl-[acyl-carrier protein] => Very-long-chain trans-2-enoyl-[acyl-carrier protein]. Very-long-chain (3R)-3-hydroxyacyl-[acyl-carrier protein] <=> Very-long-chain trans-2-enoyl-[acyl-carrier protein] + H2O (R13264, EC 4.2.1.-). Catalysed by meromycolic acid (3R)-3-hydroxyacyl-[acyl-carrier protein] dehydratase HadA: NCTC10994_03621; meromycolic acid (3R)-3-hydroxyacyl-[acyl-carrier protein] dehydratase HadB: NCTC10994_03622.
Step 11: Very-long-chain trans-2-enoyl-[acyl-carrier protein] => Very-long-chain acyl-[acyl-carrier protein]. Very-long-chain acyl-[acyl-carrier protein] + NAD+ <=> Very-long-chain trans-2-enoyl-[acyl-carrier protein] + NADH + H+ (R13265, EC 1.3.1.118). Catalysed by meromycolic acid enoyl-[acyl-carrier protein] reductase: inhA.
Step 12: From the product of step 2: Ultra-long-chain mono-unsaturated acyl-[acyl-carrier protein] + Malonyl-[acyl-carrier protein] => Ultra-long-chain mono-unsaturated 3-oxo-fatty acyl-[acyl-carrier protein]. Ultra-long-chain mono-unsaturated acyl-[acyl-carrier protein] + Malonyl-[acyl-carrier protein] <=> Ultra-long-chain mono-unsaturated 3-oxo-fatty acyl-[acyl-carrier protein] + CO2 + Acyl-carrier protein (R13266, EC 2.3.1.293). Catalysed by meromycolic acid 3-oxoacyl-[acyl-carrier protein] synthase I: fabF_3.
Step 13: Ultra-long-chain mono-unsaturated 3-oxo-fatty acyl-[acyl-carrier protein] => Ultra-long-chain mono-unsaturated (3R)-3-hydroxyacyl-[acyl-carrier protein]. Ultra-long-chain mono-unsaturated (3R)-3-hydroxyacyl-[acyl-carrier protein] + NADP+ <=> Ultra-long-chain mono-unsaturated 3-oxo-fatty acyl-[acyl-carrier protein] + NADPH + H+ (R13267, EC 1.1.1.-). Catalysed by meromycolic acid 3-oxoacyl-[acyl-carrier protein] reductase: fabG1.
Step 14: Ultra-long-chain mono-unsaturated (3R)-3-hydroxyacyl-[acyl-carrier protein] => Ultra-long-chain mono-unsaturated trans-2-enoyl-[acyl-carrier protein]. Ultra-long-chain mono-unsaturated (3R)-3-hydroxyacyl-[acyl-carrier protein] <=> Ultra-long-chain mono-unsaturated trans-2-enoyl-[acyl-carrier protein] + H2O (R13268, EC 4.2.1.-). Catalysed by meromycolic acid (3R)-3-hydroxyacyl-[acyl-carrier protein] dehydratase HadA: NCTC10994_03621; meromycolic acid (3R)-3-hydroxyacyl-[acyl-carrier protein] dehydratase HadB: NCTC10994_03622.
Step 15: Ultra-long-chain mono-unsaturated trans-2-enoyl-[acyl-carrier protein] => Ultra-long-chain mono-unsaturated acyl-[acyl-carrier protein]. Ultra-long-chain mono-unsaturated acyl-[acyl-carrier protein] + NAD+ <=> Ultra-long-chain mono-unsaturated trans-2-enoyl-[acyl-carrier protein] + NADH + H+ (R13269, EC 1.3.1.118). Catalysed by meromycolic acid enoyl-[acyl-carrier protein] reductase: inhA.

[Reaction sequence 2 (genes listed for only part of it)]
Step 1: Acetyl-CoA => Malonyl-CoA. Reaction R00742 (accA1_4, accD5_4), as in step 1 of reaction sequence 1.
Step 2: Malonyl-CoA + Acyl-carrier protein => Malonyl-[acyl-carrier protein]. Reaction R01626 (fabD, fabF_2), as in step 2 of reaction sequence 1.
Step 3: Long-chain acyl-CoA + Malonyl-[acyl-carrier protein] => Long-chain 3-oxoacyl-[acyl-carrier protein]. Reaction R13257 (fabB_1, fabH), as in step 3 of reaction sequence 1.
Step 4: From the product of step 2: Long-chain acyl-[acyl-carrier protein] + Malonyl-[acyl-carrier protein] => Long-chain 3-oxoacyl-[acyl-carrier protein]. Reaction R13258 (fabF_3), as in step 4 of reaction sequence 1.
Step 5: Long-chain 3-oxoacyl-[acyl-carrier protein] => Long-chain (3R)-3-hydroxyacyl-[acyl-carrier protein]. Reaction R13259 (fabG1), as in step 5 of reaction sequence 1.
Step 6: Long-chain (3R)-3-hydroxyacyl-[acyl-carrier protein] => Long-chain trans-2-enoyl-[acyl-carrier protein]. Reaction R13260 (NCTC10994_03621, NCTC10994_03622), as in step 6 of reaction sequence 1.
Step 7: Long-chain trans-2-enoyl-[acyl-carrier protein] => Long-chain acyl-[acyl-carrier protein]. Reaction R13261 (inhA), as in step 7 of reaction sequence 1.
Step 8: From the product of step 2: Very-long-chain acyl-[acyl-carrier protein] + Malonyl-[acyl-carrier protein] => Very-long-chain 3-oxoacyl-[acyl-carrier protein]. Reaction R13262 (fabF_3), as in step 8 of reaction sequence 1.
Step 9: Very-long-chain 3-oxoacyl-[acyl-carrier protein] => Very-long-chain (3R)-3-hydroxyacyl-[acyl-carrier protein]. Reaction R13263 (fabG1), as in step 9 of reaction sequence 1.
Step 10: Very-long-chain (3R)-3-hydroxyacyl-[acyl-carrier protein] => Very-long-chain trans-2-enoyl-[acyl-carrier protein]. Reaction R13264 (NCTC10994_03621, NCTC10994_03622), as in step 10 of reaction sequence 1.
Step 11: Very-long-chain trans-2-enoyl-[acyl-carrier protein] => Very-long-chain acyl-[acyl-carrier protein]. Reaction R13265 (inhA), as in step 11 of reaction sequence 1.
Step 12: From the product of step 2: Ultra-long-chain mono-unsaturated acyl-[acyl-carrier protein] + Malonyl-[acyl-carrier protein] => Ultra-long-chain mono-unsaturated 3-oxo-fatty acyl-[acyl-carrier protein]. Reaction R13266 (fabF_3), as in step 12 of reaction sequence 1.
Step 13: Ultra-long-chain mono-unsaturated 3-oxo-fatty acyl-[acyl-carrier protein] => Ultra-long-chain mono-unsaturated (3R)-3-hydroxyacyl-[acyl-carrier protein]. Reaction R13267 (fabG1), as in step 13 of reaction sequence 1.
Step 14: Ultra-long-chain mono-unsaturated (3R)-3-hydroxyacyl-[acyl-carrier protein] => Ultra-long-chain mono-unsaturated trans-2-enoyl-[acyl-carrier protein]. Reaction R13268 (NCTC10994_03621, NCTC10994_03622), as in step 14 of reaction sequence 1.
Step 15: Ultra-long-chain mono-unsaturated trans-2-enoyl-[acyl-carrier protein] => Ultra-long-chain mono-unsaturated acyl-[acyl-carrier protein]. Reaction R13269 (inhA), as in step 15 of reaction sequence 1.
Step 16: From the product of step 2: Ultra-long-chain di-unsaturated acyl-[acyl-carrier protein] + Malonyl-[acyl-carrier protein] => Ultra-long-chain di-unsaturated 3-oxo-fatty acyl-[acyl-carrier protein]. Reaction R13270. No gene is listed for this step.
Step 17: Ultra-long-chain di-unsaturated 3-oxo-fatty acyl-[acyl-carrier protein] => Ultra-long-chain di-unsaturated (3R)-3-hydroxyacyl-[acyl-carrier protein]. Ultra-long-chain di-unsaturated (3R)-3-hydroxyacyl-[acyl-carrier protein] + NADP+ <=> Ultra-long-chain di-unsaturated 3-oxo-fatty acyl-[acyl-carrier protein] + NADPH + H+ (R13271, EC 1.1.1.-). Catalysed by meromycolic acid 3-oxoacyl-[acyl-carrier protein] reductase: fabG1.
Step 18: Ultra-long-chain di-unsaturated (3R)-3-hydroxyacyl-[acyl-carrier protein] => Ultra-long-chain di-unsaturated trans-2-enoyl-[acyl-carrier protein]. Ultra-long-chain di-unsaturated (3R)-3-hydroxyacyl-[acyl-carrier protein] <=> Ultra-long-chain di-unsaturated trans-2-enoyl-[acyl-carrier protein] + H2O (R13272, EC 4.2.1.-). Catalysed by meromycolic acid (3R)-3-hydroxyacyl-[acyl-carrier protein] dehydratase HadB: NCTC10994_03622.
Step 19: Ultra-long-chain di-unsaturated trans-2-enoyl-[acyl-carrier protein] => Ultra-long-chain di-unsaturated acyl-[acyl-carrier protein]. Ultra-long-chain di-unsaturated acyl-[acyl-carrier protein] + NAD+ <=> Ultra-long-chain di-unsaturated trans-2-enoyl-[acyl-carrier protein] + NADH + H+ (R13273, EC 1.3.1.118). Catalysed by meromycolic acid enoyl-[acyl-carrier protein] reductase: inhA.

[Reaction sequence 3]
Step 1: Very-long-chain acyl-CoA => Very-long-chain alpha-carboxyacyl-CoA. ATP + Very-long-chain acyl-CoA + HCO3- <=> ADP + Orthophosphate + Very-long-chain alpha-carboxyacyl-CoA (R13256, EC 6.4.1.-). Catalysed by acetyl-CoA/propionyl-CoA/long-chain acyl-CoA carboxylase, biotin carboxylase, biotin carboxyl carrier protein: accA1_4; long-chain acyl-CoA carboxylase carboxyl transferase subunit: accD5_1 (NCTC10994_02460); propionyl-CoA/long-chain acyl-CoA carboxylase carboxyl transferase subunit: accD5_3 (NCTC10994_03889).
Step 2: New starting compound: Meromycolic acid => Meromycoloyl-[acp Pks13]. ATP + Meromycolic acid + Acyl-carrier protein <=> AMP + Diphosphate + Meromycoloyl-[acp Pks13] (R13274, EC 6.2.1.-). Catalysed by fatty acyl-AMP ligase FadD32: NCTC10994_02462.
Step 3: Meromycoloyl-[acp Pks13] + Very-long-chain alpha-carboxyacyl-CoA + alpha,alpha-Trehalose => Trehalose mycolic-beta-ketoester. Meromycoloyl-[acp] + Very-long-chain alpha-carboxyacyl-CoA + alpha,alpha-Trehalose <=> Trehalose mycolic-beta-ketoester + CoA + CO2 + Acyl-carrier protein (R13275). Catalysed by polyketide synthase 13: ppsA_3 (NCTC10994_02461).
Step 4: Trehalose mycolic-beta-ketoester => Trehalose monomycolate. Trehalose monomycolate + NADP+ <=> Trehalose mycolic-beta-ketoester + NADPH + H+ (R13276). Catalysed by mycolic acid reductase: ydfG_1 (NCTC10994_01113).
Step 5: Trehalose monomycolate => Trehalose dimycolate. 2 Trehalose monomycolate <=> alpha,alpha-Trehalose + Trehalose dimycolate (R13277, EC 2.3.1.122). Catalysed by diacylglycerol O-acyltransferase / trehalose O-mycolyltransferase / mycolyltransferase Ag85: fbpC_1 (NCTC10994_01864), fbpC_2 (NCTC10994_02467), fbpC_3 (NCTC10994_03990).
Step 6: From the product of step 4: Trehalose monomycolate => mAGP. Trehalose monomycolate + AGP <=> alpha,alpha-Trehalose + mAGP (R13278, EC 2.3.1.-). Catalysed by diacylglycerol O-acyltransferase / trehalose O-mycolyltransferase / mycolyltransferase Ag85: fbpC_1, fbpC_2, fbpC_3.
Step 7: From the product of step 4: Trehalose monomycolate + D-Glucose => Glucose monomycolate. Trehalose monomycolate + D-Glucose <=> alpha,alpha-Trehalose + Glucose monomycolate (R13280, EC 2.3.1.-). Catalysed by diacylglycerol O-acyltransferase / trehalose O-mycolyltransferase / mycolyltransferase Ag85: fbpC_1, fbpC_2, fbpC_3.

[Further reactions]
Apo-[acyl-carrier protein] => Acyl-carrier protein. CoA + Apo-[acyl-carrier protein] <=> Adenosine 3',5'-bisphosphate + Acyl-carrier protein (R01625, EC 2.7.8.7). Catalysed by holo-[acyl-carrier protein] synthase: acpS_1 (NCTC10994_01124), acpS_2 (NCTC10994_02873); enterobactin synthetase component D / holo-[acyl-carrier protein] synthase: NCTC10994_00894.

[Other genes on the map]
/: holo-[acyl-carrier protein] synthase [EC:6.3.2.14 2.7.8.7]
acpP_1 (NCTC10994_00329): acyl carrier protein [K02078]
acpP_2 (NCTC10994_04198): acyl carrier protein [K02078]

The pathway described above: Mycolic acid biosynthesis - Rhodococcus coprophilus
KEGG pathway rcr00074
Class: Metabolism > Lipid metabolism

[Modules complete in this genome]
Meromycolic acid biosynthesis, initiation and elongation FAS II (KasA) (M00885)
